Organism: Sodalis praecaptivus. Proteins placed by automatic annotation (unreviewed entries).

Sub-pathway: 2-oxobutanoate from L-threonine
Step 1 of 1: threonine ammonia-lyase (EC 4.3.1.19). Genes: ilvA (Sant_0281, W0HNE5)
  L-threonine = 2-oxobutanoate + NH4(+) [RHEA:22108]

Sub-pathway: L-isoleucine from 2-oxobutanoate
Step 1 of 4: acetolactate synthase (EC 2.2.1.6). Genes: ilvG (Sant_0277, W0HS61), ilvH (Sant_3364, W0HWX7), ilvI (Sant_3365, W0I0N4)
  2 pyruvate + H(+) = (2S)-2-acetolactate + CO2 [RHEA:25249]
Step 2 of 4: ketol-acid reductoisomerase (NADP(+)) (EC 1.1.1.86); ketol-acid reductoisomerase [NAD(P)(+)] (EC 1.1.1.383). Genes: ilvC (Sant_0283, W0HTA5)
  (2R)-2,3-dihydroxy-3-methylbutanoate + NADP(+) = (2S)-2-acetolactate + NADPH + H(+) [RHEA:22068]
  (2R,3R)-2,3-dihydroxy-3-methylpentanoate + NADP(+) = (S)-2-ethyl-2-hydroxy-3-oxobutanoate + NADPH + H(+) [RHEA:13493]
Step 3 of 4: dihydroxy-acid dehydratase (EC 4.2.1.9). Genes: ilvD (Sant_0280, W0HT43)
  (2R)-2,3-dihydroxy-3-methylbutanoate = 3-methyl-2-oxobutanoate + H2O [RHEA:24809]
  (2R,3R)-2,3-dihydroxy-3-methylpentanoate = (S)-3-methyl-2-oxopentanoate + H2O [RHEA:27694]
Step 4 of 4: branched-chain-amino-acid transaminase (EC 2.6.1.42). Genes: ilvE (Sant_0279, W0HNI6)
  L-isoleucine + 2-oxoglutarate = (S)-3-methyl-2-oxopentanoate + L-glutamate [RHEA:24801]
  L-valine + 2-oxoglutarate = 3-methyl-2-oxobutanoate + L-glutamate [RHEA:24813]
  L-leucine + 2-oxoglutarate = 4-methyl-2-oxopentanoate + L-glutamate [RHEA:18321]

Pathway: L-isoleucine biosynthesis (amino-acid biosynthesis) in Sodalis praecaptivus.
